MapMan bin: Multi-process regulation > circadian clock system > morning element regulation
Species: Triticum turgidum
Database: MapMan bin assignment (PLAZA 5.0)
Identifier: 27.1.5
Parent bin: Multi-process regulation > circadian clock system
Child terms with annotated genes: Multi-process regulation > circadian clock system > morning element regulation > activation factor (TCP20) (2); Multi-process regulation > circadian clock system > morning element regulation > repression factor (CHE) (1); Multi-process regulation > circadian clock system > morning element regulation > repression factor (TZP) (2)

Multi-process regulation > circadian clock system > morning element regulation > activation factor (TCP20) (2):
TRITD3Av1G248050, TRITD3Bv1G239750

Multi-process regulation > circadian clock system > morning element regulation > repression factor (CHE) (1):
TRITD6Av1G150650

Multi-process regulation > circadian clock system > morning element regulation > repression factor (TZP) (2):
TRITD3Bv1G181470, TRITD3Av1G198050
